Glycolysis/gluconeogenesis in Micrococcus luteus NDB3Y10
Subsystem of AGORA2 Micrococcus luteus NDB3Y10, a genome-scale metabolic model of Micrococcus luteus NDB3Y10, version 2.01. It holds 25 reactions and 31 genes.
Reactions are grouped by the subsystem they have in other AGORA2 strains.

- H2O + Salicin 6-phosphate => 2-(Hydroxymethyl)phenol + D-Glucose 6-phosphate in the cytoplasm. 6-phospho-beta-glucosidase (EC 3.2.1.86), no gene assigned.
- D-Glucose 6-phosphate <=> beta-D-glucose 6-phosphate in the cytoplasm. alpha-D-Glucose 6-phosphate ketol-isomerase (EC 5.3.1.9), encoded by Micrococcus_luteus_NDB3Y10__.RAST.CDS.894.
- beta-D-glucose 6-phosphate <=> D-Fructose 6-phosphate in the cytoplasm. beta-D-Glucose 6-phosphate ketol-isomerase (EC 5.3.1.9), encoded by Micrococcus_luteus_NDB3Y10__.RAST.CDS.894.
- ATP + D-Fructose 6-phosphate => ADP + D-Fructose 1,6-bisphosphate + H+ in the cytoplasm. Phosphofructokinase (EC 2.7.1.11), encoded by Micrococcus_luteus_NDB3Y10__.RAST.CDS.1039.
- D-Fructose 1,6-bisphosphate <=> Dihydroxyacetone phosphate + Glyceraldehyde 3-phosphate in the cytoplasm. Fructose-Bisphosphate Aldolase (EC 4.1.2.13), encoded by Micrococcus_luteus_NDB3Y10__.RAST.CDS.248 or Micrococcus_luteus_NDB3Y10__.RAST.CDS.1891.
- Dihydroxyacetone phosphate <=> Glyceraldehyde 3-phosphate in the cytoplasm. Triose-Phosphate Isomerase (EC 5.3.1.1), encoded by Micrococcus_luteus_NDB3Y10__.RAST.CDS.890.
- Glyceraldehyde 3-phosphate + NAD+ + phosphate <=> 3-Phospho-D-glyceroyl phosphate + H+ + NADH in the cytoplasm. Glyceraldehyde-3-Phosphate Dehydrogenase (EC 1.2.1.12, 1.2.1.59), encoded by Micrococcus_luteus_NDB3Y10__.RAST.CDS.1890 or Micrococcus_luteus_NDB3Y10__.RAST.CDS.888.
- Glyceraldehyde 3-phosphate + NADP+ + phosphate <=> 3-Phospho-D-glyceroyl phosphate + H+ + NADPH in the cytoplasm. D-Glyceraldehyde-3-phosphate:NADP+ oxidoreductase(phosphorylating) (EC 1.2.1.13, 1.2.1.59), encoded by Micrococcus_luteus_NDB3Y10__.RAST.CDS.1890 or Micrococcus_luteus_NDB3Y10__.RAST.CDS.2019.
- 3-Phospho-D-glycerate + ATP <=> 3-Phospho-D-glyceroyl phosphate + ADP in the cytoplasm. Phosphoglycerate Kinase (EC 2.7.2.3), encoded by Micrococcus_luteus_NDB3Y10__.RAST.CDS.889.
- D-Fructose 1,6-bisphosphate + H2O => D-Fructose 6-phosphate + phosphate in the cytoplasm. Fructose-Bisphosphatase (EC 3.1.3.11), encoded by Micrococcus_luteus_NDB3Y10__.RAST.CDS.2321.
- D-Glucose 6-phosphate <=> D-Fructose 6-phosphate in the cytoplasm. Glucose-6-Phosphate Isomerase (EC 5.3.1.9), encoded by Micrococcus_luteus_NDB3Y10__.RAST.CDS.894.
- D-Glucose 1-phosphate <=> D-Glucose 6-phosphate in the cytoplasm. Phosphoglucomutase (EC 5.4.2.2, 5.4.2.5, 5.4.2.8), encoded by Micrococcus_luteus_NDB3Y10__.RAST.CDS.159.
- Ethanol + NAD+ <=> Acetaldehyde + H+ + NADH in the cytoplasm. alcohol dehydrogenase (ethanol) (EC 1.1.1.1, 1.1.1.71), encoded by Micrococcus_luteus_NDB3Y10__.RAST.CDS.1209 or Micrococcus_luteus_NDB3Y10__.RAST.CDS.1280.
- Acetaldehyde + H2O + NAD+ => Acetate + 2 H+ + NADH in the cytoplasm. Aldehyde Dehydrogenase (Acetaldehyde, NAD) (EC 1.2.1.3, 1.2.1.5), encoded by Micrococcus_luteus_NDB3Y10__.RAST.CDS.158 or Micrococcus_luteus_NDB3Y10__.RAST.CDS.1279.
- Acetate + ATP + CoA => Acetyl-CoA + AMP + Diphosphate in the cytoplasm. Acetyl Coenzyme A Synthetase (EC 6.2.1.1), encoded by Micrococcus_luteus_NDB3Y10__.RAST.CDS.1113 or Micrococcus_luteus_NDB3Y10__.RAST.CDS.2270 or Micrococcus_luteus_NDB3Y10__.RAST.CDS.2178 or Micrococcus_luteus_NDB3Y10__.RAST.CDS.2392.
- D-Glycerate 2-phosphate <=> H2O + Phosphoenolpyruvate in the cytoplasm. Enolase (EC 4.2.1.11), encoded by Micrococcus_luteus_NDB3Y10__.RAST.CDS.78.
- ADP + H+ + Phosphoenolpyruvate => ATP + Pyruvate in the cytoplasm. Pyruvate Kinase (EC 2.7.1.40), encoded by Micrococcus_luteus_NDB3Y10__.RAST.CDS.856.
- L-lactate + NAD+ <=> H+ + NADH + Pyruvate in the cytoplasm. L-Lactate Dehydrogenase (EC 1.1.1.27), encoded by Micrococcus_luteus_NDB3Y10__.RAST.CDS.1273 or Micrococcus_luteus_NDB3Y10__.RAST.CDS.736.
- ATP + D-Glucose 1-phosphate + H+ => ADP alpha-D-glucoside(2-) + Diphosphate in the cytoplasm. glucose-1-phosphate adenylyltransferase (EC 2.7.7.27), encoded by unknown gene and (Micrococcus_luteus_NDB3Y10__.RAST.CDS.2361 or Micrococcus_luteus_NDB3Y10__.RAST.CDS.920).
- ATP + D-glucose => ADP + D-Glucose 6-phosphate + H+ in the cytoplasm. Hexokinase (D-Glucose:ATP) (EC 2.7.1.1, 2.7.1.2), no gene assigned.
- dihydrolipoamide + NAD+ => H+ + lipoamide + NADH in the cytoplasm. pyruvate dehydrogenase (dihydrolipoamide dehydrogenase) (EC 1.8.1.4), encoded by Micrococcus_luteus_NDB3Y10__.RAST.CDS.60 or Micrococcus_luteus_NDB3Y10__.RAST.CDS.491.
- GTP + Oxaloacetate => CO2 + GDP + Phosphoenolpyruvate in the cytoplasm. Phosphoenolpyruvate Carboxykinase (GTP) (EC 4.1.1.32), encoded by Micrococcus_luteus_NDB3Y10__.RAST.CDS.1950.
- ATP + D-Tagatose 6-phosphate => ADP + H+ + D-Tagatose 1,6-biphosphate in the cytoplasm. Phosphofructokinase (EC 2.7.1.11), encoded by Micrococcus_luteus_NDB3Y10__.RAST.CDS.1039.
- D-Glycerate 2-phosphate <=> 3-Phospho-D-glycerate in the cytoplasm. Phosphoglycerate Mutase (EC 5.4.2.1, 5.4.2.11, 5.4.2.12), encoded by Micrococcus_luteus_NDB3Y10__.RAST.CDS.1421 or Micrococcus_luteus_NDB3Y10__.RAST.CDS.1922 or Micrococcus_luteus_NDB3Y10__.RAST.CDS.769.
- D-Glyceraldehyde + H2O + NAD+ <=> D-glycerate + 2 H+ + NADH in the cytoplasm. D-Glyceraldehyde:NAD+ Oxidoreductase Ec:1.2.1.3, encoded by Micrococcus_luteus_NDB3Y10__.RAST.CDS.1279 or Micrococcus_luteus_NDB3Y10__.RAST.CDS.158.

Genes: Micrococcus_luteus_NDB3Y10__.RAST.CDS.1113, Micrococcus_luteus_NDB3Y10__.RAST.CDS.2270, Micrococcus_luteus_NDB3Y10__.RAST.CDS.2178, Micrococcus_luteus_NDB3Y10__.RAST.CDS.2392, Micrococcus_luteus_NDB3Y10__.RAST.CDS.1209, Micrococcus_luteus_NDB3Y10__.RAST.CDS.1280, Micrococcus_luteus_NDB3Y10__.RAST.CDS.158, Micrococcus_luteus_NDB3Y10__.RAST.CDS.1279, Micrococcus_luteus_NDB3Y10__.RAST.CDS.78, Micrococcus_luteus_NDB3Y10__.RAST.CDS.248, Micrococcus_luteus_NDB3Y10__.RAST.CDS.1891, Micrococcus_luteus_NDB3Y10__.RAST.CDS.2321, Micrococcus_luteus_NDB3Y10__.RAST.CDS.894, Micrococcus_luteus_NDB3Y10__.RAST.CDS.1890, Micrococcus_luteus_NDB3Y10__.RAST.CDS.888, Micrococcus_luteus_NDB3Y10__.RAST.CDS.2019, Micrococcus_luteus_NDB3Y10__.RAST.CDS.2361, Micrococcus_luteus_NDB3Y10__.RAST.CDS.920, Micrococcus_luteus_NDB3Y10__.RAST.CDS.1273, Micrococcus_luteus_NDB3Y10__.RAST.CDS.736, Micrococcus_luteus_NDB3Y10__.RAST.CDS.60, Micrococcus_luteus_NDB3Y10__.RAST.CDS.491, Micrococcus_luteus_NDB3Y10__.RAST.CDS.1950, Micrococcus_luteus_NDB3Y10__.RAST.CDS.1039, Micrococcus_luteus_NDB3Y10__.RAST.CDS.889, Micrococcus_luteus_NDB3Y10__.RAST.CDS.1421, Micrococcus_luteus_NDB3Y10__.RAST.CDS.1922, Micrococcus_luteus_NDB3Y10__.RAST.CDS.769, Micrococcus_luteus_NDB3Y10__.RAST.CDS.159, Micrococcus_luteus_NDB3Y10__.RAST.CDS.856, Micrococcus_luteus_NDB3Y10__.RAST.CDS.890